Organism: Oryza sativa Japonica Group
Source: MapMan bin assignment (MapMan store resource 541)

Genes assigned to this bin (1):
- LOC4332348 (large ribosomal subunit protein uL4c)

MapMan bin: Protein biosynthesis > organelle machinery > plastidial ribosome biogenesis > large ribosomal subunit proteome > component uL4c
Identifier: 17.6.2.2.4
Parent bin: Protein biosynthesis > organelle machinery > plastidial ribosome biogenesis > large ribosomal subunit proteome
